glutathione biosynthesis

Organism: Malus domestica
Source: MdomesticaCyc enzyme list, placed on PMN pathways by enzyme name (computationally predicted pathway/genome database)

Reaction steps:
1. L-glutamate + L-cysteine + ATP => γ-L-glutamyl-L-cysteine + ADP + phosphate + H+ (EC 6.3.2.2; GLUTCYSLIG-RXN)
   no enzyme is linked to this step in the database
2. glycine + γ-L-glutamyl-L-cysteine + ATP => glutathione + ADP + phosphate + H+ (EC 6.3.2.3; GLUTATHIONE-SYN-RXN)
   enzyme: glutathione synthetase, encoded by MD04G1210100, MD12G1224500

Genes (2): MD04G1210100, MD12G1224500

Identifier: GLUTATHIONESYN-PWY
Pathway class: Reductant Biosynthesis
Part of: γ-glutamyl cycle
Evidence in the reference record: experimental

Summary (from the reference record of this pathway):
General background: The tripeptide thiol glutathione (GSH; L-γ-glutamyl-L-cysteinylglycine) is ubiquitous in the vast majority of organisms. It is considered the most abundant low-molecular weight plant thiol reaching concentrations up to 2-3 mM in the cytoplasm [PMID 11489184]. In plants glutathione is linked to many processes, particularly to such involved in protection against a variety of environmental stresses [PMID 1530873]. Glutathione is an antioxidant that counteracts reactive oxygen species thus reducing oxidative stress. It is recognized as a major player in detoxifying xenobiotics [PMID 16665956] by forming less reactive or storage conjugates catalyzed by GHS S-transferases [PMID 15012285]. Glutathione has also been reported to detoxify air pollutants such as ozone and sulfur dioxide [PMID 16668420]. GHS is discussed as important storage form of reduced sulfur regulating inter-organ sulfur allocation and its biosynthesis seems to be coupled with the sulfate assimilation pathway (see sulfate reduction II (assimilatory)) [PMID 12481075]. Moreover, glutathione appears to act as signaling compound and its homeostasis is crucial for various pathways involved in cellular defense and sulfur metabolism [PMID 11997376]. Another main function of glutathione is to dispose supra-optimal concentrations of heavy metals such as cadmium that might affect enzyme functions and metabolic networks in plants. As a precursor for phytochelatin, the principal metal-binding agent in plants, glutathione is considered a vital component for the detoxification of heavy metals [PMID 16594069] [PMID 11402187]. About the pathway: The biosynthesis of glutathione is universally catalyzed in all organisms by two enzymes, glutamate-cysteine ligase [PMID 7937837] [PMID 15180996] regarded as the rate-limiting step of the pathway [PMID 1112810] and glutathione synthetase [PMID 8612643] [PMID 8914526] [PMID 15302873]. Those two steps comprise the conversion of L- glutamate, L-cysteine, glycine and 2 ATP to glutathione. The regulation of the plant enzymes is unlike those reported from other eucaryotes. For the glutamate-cysteine ligase a conformational change has been observed as means to modify enzyme activities in response to redox conditions. That differs from mammalian enzymes that regulate activity through a regulatory subunit of the enzyme [PMID 15180996].
